GMP biosynthesis in Bartonella clarridgeiae 73

Class: Purine metabolism. Proteins placed by automatic annotation (unreviewed entries).

Sub-pathway: GMP from XMP (L-Gln route)
Step 1 of 1: GMP synthase (glutamine-hydrolyzing) (EC 6.3.5.2). Genes: guaA (BARCL_1086, E6YIS9)
  XMP + L-glutamine + ATP + H2O = GMP + L-glutamate + AMP + diphosphate + 2 H(+) [RHEA:11680]
